One subsystem of EMBL GEMs Rhodobacter sphaeroides 2 4 1 2 4 1 ATCC BAA 808, a genome-scale metabolic model of Rhodobacter sphaeroides 2 4 1 2 4 1 ATCC BAA 808: 3 reactions and 2 genes.
The model file names no subsystems; reactions are grouped by the subsystem or pathway that their identifiers have in BiGG, VMH, KEGG or MetaCyc, so a group may be only a fragment of its pathway.

reaction | equation | compartment | EC | gene rule | PMID
Dihydroneopterin aldolase | Dihydroneopterin => Glycolaldehyde + 2 Amino 4 hydroxy 6 hydroxymethyl 7 8 dihydropteridine | cytosol | - | - | -
Dihydropteroate synthase | 4-Aminobenzoate + 2 Amino 4 hydroxy 6 hydroxymethyl 7 8 dihydropteridine => Dihydropteroate + H2O | cytosol | - | YP_351912.1 | -
PABB | Chorismate + Ammonium => 4-amino-4-deoxychorismate + H2O | cytosol | 2.6.1.85 | YP_353896.2 | -

Subsystem: Folate biosynthesis